# Cell wall organisation > cutin and suberin > cuticular lipid formation > omega-hydroxy fatty acyl dehydrogenase

Organism: Beta vulgaris
Source: MapMan bin assignment (PLAZA 5.0)

Genes assigned to this bin (1):
- EL10Ac7g16336

Identifier: 21.9.1.4
Parent bin: Cell wall organisation > cutin and suberin > cuticular lipid formation
